Amino acid metabolism > biosynthesis > aspartate family > aspartate-derived amino acids > methionine > S-methylmethionine cycle
Brassica rapa, MapMan bin assignment (PLAZA 5.0)

Identifier: 4.1.2.2.6.3
Parent bin: Amino acid metabolism > biosynthesis > aspartate family > aspartate-derived amino acids > methionine
Child terms with annotated genes: Amino acid metabolism > biosynthesis > aspartate family > aspartate-derived amino acids > methionine > S-methylmethionine cycle > homocysteine S-methyltransferase (4); Amino acid metabolism > biosynthesis > aspartate family > aspartate-derived amino acids > methionine > S-methylmethionine cycle > methionine S-methyltransferase (1)

Amino acid metabolism > biosynthesis > aspartate family > aspartate-derived amino acids > methionine > S-methylmethionine cycle > homocysteine S-methyltransferase (4):
BraA04t15736Z BraA05t21485Z BraA06t27154Z BraA09t40913Z

Amino acid metabolism > biosynthesis > aspartate family > aspartate-derived amino acids > methionine > S-methylmethionine cycle > methionine S-methyltransferase (1):
- BraA02t06347Z
